Organism: Salix dunnii. Proteins placed by automatic annotation (unreviewed entries).

Sub-pathway: GMP from XMP (L-Gln route)
Step 1 of 1: GMP synthase (glutamine-hydrolyzing) (EC 6.3.5.2). Genes: SADUNF_Sadunf01G0081600 (A0A835NAX9)
  XMP + L-glutamine + ATP + H2O = GMP + L-glutamate + AMP + diphosphate + 2 H(+) [RHEA:11680]

Pathway: GMP biosynthesis (purine metabolism) in Salix dunnii.
